L-lysine degradation via saccharopine pathway in Glaesserella parasuis SH0165

Class: Amino-acid degradation. Proteins placed by automatic annotation (unreviewed entries).

Sub-pathway: glutaryl-CoA from L-lysine
Step 6 of 6: dihydrolipoyllysine-residue succinyltransferase (EC 2.3.1.61). Genes: sucB (HAPS_0655, B8F4Q1)
  N(6)-[(R)-dihydrolipoyl]-L-lysyl-[protein] + succinyl-CoA = N(6)-[(R)-S(8)-succinyldihydrolipoyl]-L-lysyl-[protein] + CoA [RHEA:15213]
